(R)-pantothenate biosynthesis in Microbotryum lychnidis-dioicae p1A1 Lamole

Class: Cofactor biosynthesis. Proteins placed by automatic annotation (unreviewed entries).

Sub-pathway: (R)-pantoate from 3-methyl-2-oxobutanoate
Step 1 of 2: 3-methyl-2-oxobutanoate hydroxymethyltransferase (EC 2.1.2.11). Genes: MVLG_00856 (U5H0C0)
  (6R)-5,10-methylene-5,6,7,8-tetrahydrofolate + 3-methyl-2-oxobutanoate + H2O = 2-dehydropantoate + (6S)-5,6,7,8-tetrahydrofolate [RHEA:11824]

Sub-pathway: (R)-pantothenate from (R)-pantoate and beta-alanine
Step 1 of 1: pantoate--beta-alanine ligase (AMP-forming) (EC 6.3.2.1). Genes: MVLG_06875 (U5HIM5)
  (R)-pantoate + beta-alanine + ATP = (R)-pantothenate + AMP + diphosphate + H(+) [RHEA:10912]
